CDP-diacylglycerol biosynthesis in Streptomyces armeniacus

Class: Phospholipid metabolism. Proteins placed by automatic annotation (unreviewed entries).

Sub-pathway: CDP-diacylglycerol from sn-glycerol 3-phosphate
Step 3 of 3: phosphatidate cytidylyltransferase (EC 2.7.7.41). Genes: DVA86_11840 (A0A345XNM7)
  a 1,2-diacyl-sn-glycero-3-phosphate + CTP + H(+) = a CDP-1,2-diacyl-sn-glycerol + diphosphate [RHEA:16229]
